AGORA2 Collinsella massiliensis An5: Nucleotide interconversion
Organism: Collinsella massiliensis An5
34 reactions and 18 genes.

1. Adenylate Kinase (ADK1), EC 2.7.4.3
   AMP + ATP <=> 2 ADP  (cytosol)
   Genes: B5G02_RS07650

2. Adenylate Cyclase (ADNCYC), EC 4.6.1.1
   ATP => 3,5-cyclic AMP(1-) + Diphosphate  (cytosol)
   Genes: B5G02_RS08045 or B5G02_RS08045

3. ADPribose Diphosphatase (ADPRDP), EC 3.6.1.13
   ADPribose + H2O => AMP + 2 H+ + alpha-D-Ribose 5-phosphate  (cytosol)
   Genes: B5G02_RS07025

4. Adenylosuccinate Synthase (ADSS), EC 6.3.4.4
   L-aspartate + GTP + IMP => N6-(1,2-Dicarboxyethyl)-AMP + GDP + 2 H+ + phosphate  (cytosol)
   Genes: B5G02_RS05900

5. 3, 5-Bisphosphate Nucleotidase (BPNT), EC 3.1.3.7, 3.1.3.97
   H2O + adenosine 3,5-bismonophosphate(4-) => AMP + phosphate  (cytosol)

6. CTP Synthase (NH3) (CTPS1), EC 6.3.4.2
   ATP + Ammonium + UTP => ADP + CTP + 2 H+ + phosphate  (cytosol)
   Genes: B5G02_RS03560

7. ribonucleoside-triphosphate reductase (CTP) (RNTR3), EC 1.17.4.2
   CTP + Reduced thioredoxin => dCTP + H2O + Oxidized thioredoxin  (cytosol)
   Genes: B5G02_RS05490

8. ITPcytidine 5-phosphotransferase (CYTDK3), EC 2.7.4.14
   Cytidine + ITP(3-) => CMP + H+ + IDP(3-)  (cytosol)
   Genes: B5G02_RS02765 or B5G02_RS09650

9. Cytidylate Kinase (CMP) (CYTK1), EC 2.7.4.14, 2.7.4.25
   ATP + CMP <=> ADP + CDP  (cytosol)
   Genes: B5G02_RS09650 or B5G02_RS02765

10. Cytidylate Kinase (dCMP) (CYTK2), EC 2.7.4.13, 2.7.4.14, 2.7.4.25
   ATP + dCMP <=> ADP + dCDP  (cytosol)
   Genes: B5G02_RS02765 or B5G02_RS09650

11. Deoxyguanylate Kinase (dGMP:ATP) (DGK1), EC 2.7.4.12, 2.7.4.13, 2.7.4.8
   ATP + dGMP <=> ADP + dGDP  (cytosol)
   Genes: B5G02_RS03075

12. Deoxyuridine Phosphorylase (DURIPP), EC 2.4.2.1, 2.4.2.2, 2.4.2.3, 2.4.2.4
   Deoxyuridine + phosphate <=> 2-Deoxy-D-ribose 1-phosphate + uracil  (cytosol)
   Genes: B5G02_RS04220

13. Guanosine ribohydrolase (GNNUC), EC 3.2.2.1
   Guanosine + H2O => Guanine + D-ribose  (cytosol)
   Genes: B5G02_RS08935

14. IMP Dehydrogenase (IMPD), EC 1.1.1.205
   H2O + IMP + NAD+ => H+ + NADH + Xanthosine 5-phosphate  (cytosol)
   Genes: B5G02_RS03180

15. GMP Synthase (GMPS2), EC 6.3.5.2
   ATP + L-glutamine + H2O + Xanthosine 5-phosphate => AMP + L-glutamate + GMP + 2 H+ + Diphosphate  (cytosol)
   Genes: B5G02_RS07545 or B5G02_RS01490

16. Guanylate Kinase (GMP:ATP) (GK1), EC 2.7.4.8
   ATP + GMP <=> ADP + GDP  (cytosol)
   Genes: B5G02_RS03075

17. guanylate kinase (GMPdATP) (GK2), EC 2.7.4.8
   dATP + GMP <=> dADP + GDP  (cytosol)
   Genes: B5G02_RS03075

18. ATP:AMP Phosphotransferase Ec:2.7.4.11 (r0345)
   ATP + dAMP(2-) <=> ADP + dADP  (cytosol)
   Genes: B5G02_RS07650

19. Inosine hydrolase (INSH), EC 3.2.2.8
   H2O + Inosine => Hypoxanthine + D-ribose  (cytosol)
   Genes: B5G02_RS08935

20. Nucleoside-Diphosphate Kinase (ATP:GDP) (NDPK1), EC 2.7.4.6
   ATP + GDP <=> ADP + GTP  (cytosol)

21. Purine-Nucleoside Phosphorylase (Adenosine) (PUNP1), EC 2.4.2.1
   Adenosine + phosphate <=> Adenine + alpha-D-Ribose 1-phosphate  (cytosol)
   Genes: B5G02_RS04220

22. adenine deaminase (ADD), EC 3.5.4.2
   Adenine + H2O + H+ => Hypoxanthine + Ammonium  (cytosol)
   Genes: B5G02_RS04645

23. Purine-Nucleoside Phosphorylase (Xanthosine) (PUNP7), EC 2.4.2.-, 2.4.2.1
   phosphate + xanthosine <=> alpha-D-Ribose 1-phosphate + Xanthine  (cytosol)
   Genes: B5G02_RS04220

24. ribonucleoside-triphosphate reductase (ATP) (RNTR1), EC 1.17.4.2
   ATP + Reduced thioredoxin => dATP + H2O + Oxidized thioredoxin  (cytosol)
   Genes: B5G02_RS05490

25. ribonucleoside-triphosphate reductase (GTP) (RNTR2), EC 1.17.4.2
   GTP + Reduced thioredoxin => dGTP + H2O + Oxidized thioredoxin  (cytosol)
   Genes: B5G02_RS05490

26. Nucleoside triphosphate tripolyhydrolase (NTPTP1), EC 3.1.5.1
   dGTP + H2O => Deoxyguanosine + triphosphate(5-)  (cytosol)
   Genes: B5G02_RS04170

27. adenylate kinase (Inorganic triphosphate) (ADK2), EC 2.7.4.3
   AMP + triphosphate(5-) <=> ADP + Diphosphate  (cytosol)
   Genes: B5G02_RS07650

28. ribonucleoside-triphosphate reductase (UTP) (RNTR4), EC 1.17.4.2
   Reduced thioredoxin + UTP => dUTP + H2O + Oxidized thioredoxin  (cytosol)
   Genes: B5G02_RS05490

29. Thymidylate Synthase (TMDS), EC 2.1.1.45
   dUMP + 5,10-Methylenetetrahydrofolate => 7,8-Dihydrofolate + dTMP  (cytosol)
   Genes: B5G02_RS04275

30. DTMP Kinase (DTMPK), EC 2.7.4.12, 2.7.4.13, 2.7.4.9
   ATP + dTMP => ADP + dTDP  (cytosol)
   Genes: B5G02_RS00630

31. Nucleoside-Diphosphate Kinase (ATP:dTDP) (NDPK4), EC 2.7.4.6
   ATP + dTDP <=> ADP + dTTP  (cytosol)

32. UMP Kinase (UMPK), EC 2.7.4.14, 2.7.4.22, 2.7.4.4
   ATP + UMP <=> ADP + UDP  (cytosol)

33. Uridine triphosphate:AMP phosphotransferase (UTPATPT), EC 2.7.4.10
   AMP + UTP <=> ADP + UDP  (cytosol)

34. Xanthosine hydrolase (XTSNH), EC 3.2.2.8
   H2O + xanthosine => D-ribose + Xanthine  (cytosol)
   Genes: B5G02_RS08935